Thiamine diphosphate biosynthesis in Helicobacter equorum

Class: Cofactor biosynthesis. Proteins placed by automatic annotation (unreviewed entries).

Sub-pathway: thiamine phosphate from 4-amino-2-methyl-5-diphosphomethylpyrimidine and 4-methyl-5-(2-phosphoethyl)-thiazole
Step 1 of 1: thiamine phosphate synthase (EC 2.5.1.3). Genes: thiE (CQA54_05335, A0A3D8IS16)
  2-[(2R,5Z)-2-carboxy-4-methylthiazol-5(2H)-ylidene]ethyl phosphate + 4-amino-2-methyl-5-(diphosphooxymethyl)pyrimidine + 2 H(+) = thiamine phosphate + CO2 + diphosphate [RHEA:47844]
  2-(2-carboxy-4-methylthiazol-5-yl)ethyl phosphate + 4-amino-2-methyl-5-(diphosphooxymethyl)pyrimidine + 2 H(+) = thiamine phosphate + CO2 + diphosphate [RHEA:47848]
  4-methyl-5-(2-phosphooxyethyl)-thiazole + 4-amino-2-methyl-5-(diphosphooxymethyl)pyrimidine + H(+) = thiamine phosphate + diphosphate [RHEA:22328]

Not placed at a step:
Member: phosphomethylpyrimidine synthase (EC 4.1.99.17). Genes: thiC (CQA54_07270, A0A3D8IMW2)
  5-amino-1-(5-phospho-beta-D-ribosyl)imidazole + S-adenosyl-L-methionine = 4-amino-2-methyl-5-(phosphooxymethyl)pyrimidine + CO + 5'-deoxyadenosine + formate + L-methionine + 3 H(+) [RHEA:24840]
Member: thiazole synthase (EC 2.8.1.10). Genes: thiG (CQA54_04445, A0A3D8IPR2)
  [ThiS sulfur-carrier protein]-C-terminal-Gly-aminoethanethioate + 2-iminoacetate + 1-deoxy-D-xylulose 5-phosphate = [ThiS sulfur-carrier protein]-C-terminal Gly-Gly + 2-[(2R,5Z)-2-carboxy-4-methylthiazol-5(2H)-ylidene]ethyl phosphate + 2 H2O + H(+) [RHEA:26297]
Other members. Genes: thiD (CQA54_03820, A0A3D8IRY2)
